A KEGG organism pathway
Organism: Lactobacillus johnsonii DPC 6026 (Prokaryotes > Bacteria > Bacilli > Lactobacillus)
Genes are placed on KEGG's reference pathway by orthology. The organism may not use every step.

Reaction sequence 1:
1. D-Glucose 1-phosphate => dTDP-glucose. dTTP + D-Glucose 1-phosphate <=> Diphosphate + dTDP-glucose (R02328, EC 2.7.7.24). Catalysed by glucose-1-phosphate thymidylyltransferase: LJP_1113c.
2. dTDP-glucose => dTDP-4-oxo-6-deoxy-D-glucose. dTDP-glucose <=> dTDP-4-oxo-6-deoxy-D-glucose + H2O (R06513, EC 4.2.1.46). Catalysed by dTDP-glucose 4,6-dehydratase: LJP_1114c.
3. dTDP-4-oxo-6-deoxy-D-glucose <=> dTDP-4-dehydro-beta-L-rhamnose (R06514, EC 5.1.3.13). Catalysed by dTDP-4-dehydrorhamnose 3,5-epimerase: LJP_1112c.
4. dTDP-4-dehydro-beta-L-rhamnose => dTDP-L-rhamnose. dTDP-L-rhamnose + NADP+ <=> dTDP-4-dehydro-beta-L-rhamnose + NADPH + H+ (R02777, EC 1.1.1.133). Catalysed by dTDP-4-dehydrorhamnose reductase: LJP_1111c.

Further reactions:
* D-Glucose 1-phosphate <=> D-Glucose 6-phosphate (R08639, EC 5.4.2.2). Catalysed by phosphoglucomutase: LJP_1290c.

Compounds on the reference map, across all species:
D-Glucose; D-Glucose 6-phosphate; D-Glucose 1-phosphate; myo-Inositol; Streptomycin; dTDP-4-dehydro-beta-L-rhamnose; 2,4,6/3,5-Pentahydroxycyclohexanone; dTDP-glucose; Streptidine 6-phosphate; Streptomycin 6-phosphate; 1-Amino-1-deoxy-scyllo-inositol; Dihydrostreptomycin 6-phosphate; 1-Amino-1-deoxy-scyllo-inositol 4-phosphate; 1-Guanidino-1-deoxy-scyllo-inositol 4-phosphate; 1D-1-Guanidino-3-amino-1,3-dideoxy-scyllo-inositol; dTDP-L-rhamnose; dTDP-L-dihydrostreptose; 1D-myo-Inositol 3-phosphate; 1-Guanidino-1-deoxy-scyllo-inositol; 1D-1-Guanidino-1-deoxy-3-dehydro-scyllo-inositol; O-(1->4)-alpha-L-Dihydrostreptosyl-streptidine 6-phosphate; NDP-N-methyl-L-glucosamine; N1-Amidinostreptamine 6-phosphate; dTDP-4-oxo-6-deoxy-D-glucose

The pathway described above: Streptomycin biosynthesis - Lactobacillus johnsonii DPC 6026
KEGG pathway ljh00521
Class: Metabolism > Biosynthesis of other secondary metabolites

Streptomycin is an aminocyclitol-aminoglycoside antibiotic produced by Streptomyces griseus. Streptomycin consists of aminocyclitol (streptidine), 6-deoxyhexose (streptose), and N-methyl-L-glucosamine moieties, which are formed by independent biosynthetic pathways. All of the moieties are derived from D-glucose. The streptidine moiety is synthesized via myo-inositol, which is then oxidized at C-1 and transaminated to give scyllo-inosamine. After phosphorylation, the compound is transamidinated by arginine. The same procedure is repeated at the C-3 position. The streptose moiety is made from D-glucose via a dTDP-glucose pathway. The exact biosynthetic route for the N-methyl-L-glucosamine moiety is unknown, though the biosynthetic gene cluster have been proposed.

Modules complete in this genome:
* dTDP-L-Rha biosynthesis, Glc-1P => dTDP-L-Rha (M00793)

Drugs:
* Streptomycin (INN)

Related pathways:
* Polyketide sugar unit biosynthesis
